Pyridoxal phosphate biosynthesis in Devosia A16

Genome GCF_001402915.1 (Alphaproteobacteria); 5 of 8 orthologous groups present.

- PdxB, 4-phosphoerythronate dehydrogenase (COG1052; EC 1.1.1.290): APS40_RS11085 (WP_236884273.1, 317 aa), APS40_RS15380 (WP_055047888.1, 337 aa), APS40_RS16840 (WP_055048155.1, 309 aa)
- dxs, Deoxyxylulose-5-phosphate synthase (COG1154; EC 2.2.1.7): APS40_RS06185 (WP_055046221.1, 640 aa)
- pdxA, 4-hydroxy-L-threonine phosphate dehydrogenase PdxA (COG1995; EC 1.1.1.262): APS40_RS16560 (WP_055048103.1, 328 aa), APS40_RS19020 (WP_236884134.1, 341 aa)
- pdxJ, Pyridoxine 5'-phosphate synthase PdxJ (COG0854; EC 2.6.99.2): APS40_RS00135 (WP_055045129.1, 252 aa)
- pdxH, Pyridoxine/pyridoxamine 5'-phosphate oxidase (COG0259; EC 1.4.3.5): APS40_RS11860 (WP_055047250.1, 211 aa)
Not found in this genome: pdxK (COG2240), SNZ1 (COG0214), SNZ2 (COG0311)
